# Plant hormone signal transduction - Hibiscus syriacus (Rose-of-Sharon) (part 1 of 3)
KEGG pathway hsyr04075
Organism: Hibiscus syriacus (Rose-of-Sharon) (Eukaryotes > Plants > Eudicots > Mallow family)
The steps and any description are KEGG's general ones. This genome's genes are matched to them by orthology.
Class: Environmental Information Processing > Signal transduction

Interactions and regulation (reference wiring, genes placed by orthology):
  Key: -> activation, -| inhibition, => induced expression, =| repressed expression, --- binding, -+- dissociation, ..> indirect effect, -/- lost interaction, ... state change.
  Indole-3-acetate is linked to 120130921 [TIR1] group (120130921 [TIR1], 120133223 [TIR1], 120136759 [TIR1], 120137017 [TIR1], 120141312 [TIR1], 120153555 [TIR1], 120165149 [TIR1], 120189059 [TIR1], 120118644 [AFB2_3]) and 120115117 [TMK] group (120115117 [TMK], 120115252 [TMK], 120115276 [TMK], 120125147 [TMK], 120131297 [TMK], 120139701 [TMK], 120145518 [TMK], 120164134 [TMK], 120187560 [TMK], 120192137 [TMK], 120196597 [TMK], 120197119 [TMK], 120203731 [TMK], 120213631 [TMK], 120215378 [TMK]) (relation type not given)
  120130921 [TIR1] group -| 120120114 [IAA] group (120120114 [IAA], 120126715 [IAA], 120128454 [IAA], 120131494 [IAA], 120133363 [IAA], 120133366 [IAA], 120134929 [IAA], 120135745 [IAA], 120149185 [IAA], 120149313 [IAA], 120154213 [IAA], 120156843 [IAA], 120173677 [IAA], 120175225 [IAA], 120176903 [IAA], 120177070 [IAA], 120194399 [IAA], 120208940 [IAA], 120212301 [IAA], 120213247 [IAA], 120213600 [IAA], 120213854 [IAA], 120218277 [IAA], 120218829 [IAA]) (ubiquitination)
  120120114 [IAA] group -+- 120113505 [ARF] group (120113505 [ARF], 120115567 [ARF], 120149379 [ARF], 120156151 [ARF], 120167855 [ARF], 120183555 [ARF], 120188777 [ARF], 120195307 [ARF], 120202598 [ARF], 120213244 [ARF], 120217679 [ARF])
  120113505 [ARF] group => 120120114 [IAA] group; 120141250 [GH3] group (120141250 [GH3], 120145007 [GH3], 120159239 [GH3], 120160211 [GH3], 120181283 [GH3]); 120114682 [SAUR] group (120114682 [SAUR], 120114685 [SAUR], 120117480 [SAUR], 120118697 [SAUR], 120119953 [SAUR], 120120257 [SAUR], 120120743 [SAUR], 120121567 [SAUR], 120123474 [SAUR], 120123806 [SAUR], 120124110 [SAUR], 120124113 [SAUR], 120126534 [SAUR], 120127474 [SAUR], 120129812 [SAUR], 120132037 [SAUR], 120132955 [SAUR], 120133776 [SAUR], 120133937 [SAUR], 120133938 [SAUR], 120133943 [SAUR], 120133988 [SAUR], 120133989 [SAUR], 120134084 [SAUR], 120134085 [SAUR], 120134160 [SAUR], 120134171 [SAUR], 120134438 [SAUR], 120134468 [SAUR], 120134469 [SAUR], 120134472 [SAUR], 120136001 [SAUR], 120139289 [SAUR], 120140130 [SAUR], 120141031 [SAUR], 120141470 [SAUR], 120143306 [SAUR], 120144357 [SAUR], 120144697 [SAUR], 120145134 [SAUR], 120145141 [SAUR], 120145974 [SAUR], 120147455 [SAUR], 120147607 [SAUR], 120149652 [SAUR], 120149690 [SAUR], 120150740 [SAUR], 120151547 [SAUR], 120151624 [SAUR], 120153409 [SAUR], 120153999 [SAUR], 120154117 [SAUR], 120154657 [SAUR], 120155186 [SAUR], 120156899 [SAUR], 120157539 [SAUR], 120159271 [SAUR], 120159598 [SAUR], 120160199 [SAUR], 120160840 [SAUR], 120161020 [SAUR], 120161557 [SAUR], 120164220 [SAUR], 120164446 [SAUR], 120164815 [SAUR], 120164837 [SAUR], 120167000 [SAUR], 120167098 [SAUR], 120169000 [SAUR], 120171133 [SAUR], 120171454 [SAUR], 120171660 [SAUR], 120171661 [SAUR], 120171662 [SAUR], 120171663 [SAUR], 120171688 [SAUR], 120171734 [SAUR], 120171740 [SAUR], 120172429 [SAUR], 120172742 [SAUR], 120172761 [SAUR], 120172770 [SAUR], 120172779 [SAUR], 120172818 [SAUR], 120174083 [SAUR], 120174852 [SAUR], 120175228 [SAUR], 120175419 [SAUR], 120175421 [SAUR], 120175422 [SAUR], 120175423 [SAUR], 120175487 [SAUR], 120175488 [SAUR], 120175490 [SAUR], 120175491 [SAUR], 120175624 [SAUR], 120176287 [SAUR], 120177091 [SAUR], 120177600 [SAUR], 120177855 [SAUR], 120177913 [SAUR], 120177914 [SAUR], 120178169 [SAUR], 120178170 [SAUR], 120179277 [SAUR], 120179393 [SAUR], 120179394 [SAUR], 120179395 [SAUR], 120179396 [SAUR], 120179397 [SAUR], 120179402 [SAUR], 120179403 [SAUR], 120180481 [SAUR], 120180524 [SAUR], 120180894 [SAUR], 120180896 [SAUR], 120180897 [SAUR], 120180920 [SAUR], 120181463 [SAUR], 120182255 [SAUR], 120182981 [SAUR], 120182992 [SAUR], 120183091 [SAUR], 120183121 [SAUR], 120183332 [SAUR], 120183566 [SAUR], 120184235 [SAUR], 120184631 [SAUR], 120184772 [SAUR], 120184780 [SAUR], 120184782 [SAUR], 120184808 [SAUR], 120184809 [SAUR], 120184810 [SAUR], 120185706 [SAUR], 120185911 [SAUR], 120186866 [SAUR], 120187020 [SAUR], 120187278 [SAUR], 120187289 [SAUR], 120187950 [SAUR], 120188605 [SAUR], 120190194 [SAUR], 120190204 [SAUR], 120192514 [SAUR], 120192950 [SAUR], 120193525 [SAUR], 120193558 [SAUR], 120194665 [SAUR], 120194733 [SAUR], 120195295 [SAUR], 120197910 [SAUR], 120197925 [SAUR], 120198119 [SAUR], 120198464 [SAUR], 120198952 [SAUR], 120199395 [SAUR], 120199574 [SAUR], 120199756 [SAUR], 120200188 [SAUR], 120201535 [SAUR], 120201542 [SAUR], 120201646 [SAUR], 120201647 [SAUR], 120202237 [SAUR], 120202238 [SAUR], 120202271 [SAUR], 120202272 [SAUR], 120202273 [SAUR], 120202274 [SAUR], 120202285 [SAUR], 120202286 [SAUR], 120202287 [SAUR], 120203162 [SAUR], 120203210 [SAUR], 120203212 [SAUR], 120203215 [SAUR], 120203376 [SAUR], 120203377 [SAUR], 120203422 [SAUR], 120203423 [SAUR], 120203424 [SAUR], 120203425 [SAUR], 120203464 [SAUR], 120203476 [SAUR], 120203543 [SAUR], 120204042 [SAUR], 120204505 [SAUR], 120204681 [SAUR], 120205583 [SAUR], 120205645 [SAUR], 120207153 [SAUR], 120208303 [SAUR], 120209290 [SAUR], 120210291 [SAUR], 120211269 [SAUR], 120211276 [SAUR], 120211417 [SAUR], 120211747 [SAUR], 120214219 [SAUR], 120214221 [SAUR], 120214362 [SAUR], 120214796 [SAUR], 120214797 [SAUR], 120214799 [SAUR], 120216778 [SAUR], 120217103 [SAUR], 120217529 [SAUR], 120218179 [SAUR], 120218905 [SAUR])
  120115117 [TMK] group -> 120115536 [PMA1] group (120115536 [PMA1], 120117702 [PMA1], 120117855 [PMA1], 120122002 [PMA1], 120129817 [PMA1], 120133485 [PMA1], 120155107 [PMA1], 120162123 [PMA1], 120162413 [PMA1], 120169847 [PMA1], 120172566 [PMA1], 120174479 [PMA1], 120179664 [PMA1], 120182355 [PMA1], 120192627 [PMA1], 120195791 [PMA1], 120200227 [PMA1], 120204183 [PMA1], 120205932 [PMA1], 120215971 [PMA1], 120219070 [PMA1]); 120120114 [IAA] group; 120191478 [MKK4_5]/120194422 [MKK4_5] (phosphorylation)
  120115117 [TMK] group -| 120150625 [TAA1] group (120150625 [TAA1], 120171162 [TAA1], 120183225 [TAA1], 120204573 [TAA1], 120214034 [TAA1], 120215285 [TAA1]); 120114831 [PP2C] group (120114831 [PP2C], 120115403 [PP2C], 120116327 [PP2C], 120125914 [PP2C], 120132130 [PP2C], 120133351 [PP2C], 120144594 [PP2C], 120148414 [PP2C], 120148763 [PP2C], 120149568 [PP2C], 120150127 [PP2C], 120152569 [PP2C], 120154191 [PP2C], 120156349 [PP2C], 120156851 [PP2C], 120162019 [PP2C], 120162565 [PP2C], 120165962 [PP2C], 120176469 [PP2C], 120179797 [PP2C], 120180327 [PP2C], 120183675 [PP2C], 120184108 [PP2C], 120190426 [PP2C], 120192362 [PP2C], 120192569 [PP2C], 120197415 [PP2C], 120202654 [PP2C], 120210635 [PP2C], 120212483 [PP2C], 120213318 [PP2C], 120215850 [PP2C]) (phosphorylation)
  120191478 [MKK4_5]/120194422 [MKK4_5] -> 120131430 [MPK3] group (120131430 [MPK3], 120148180 [MPK3], 120182737 [MPK3], 120115078 [MPK6], 120126232 [MPK6], 120135208 [MPK6], 120146694 [MPK6], 120152907 [MPK6], 120169534 [MPK6], 120200728 [MPK6], 120218017 [MPK6], 120219493 [MPK6]) (phosphorylation)
  Zeatin/N6-(Delta2-Isopentenyl)-adenine/Dihydrozeatin is linked to 120124803 [AHK2_3_4] group (120124803 [AHK2_3_4], 120134694 [AHK2_3_4], 120139103 [AHK2_3_4], 120156442 [AHK2_3_4], 120170340 [AHK2_3_4], 120179523 [AHK2_3_4], 120184289 [AHK2_3_4], 120187767 [AHK2_3_4], 120198923 [AHK2_3_4], 120204723 [AHK2_3_4], 120211526 [AHK2_3_4], 120215332 [AHK2_3_4], 120216061 [AHK2_3_4]) (relation type not given)
  120124803 [AHK2_3_4] group -> 120137512 [AHP]/120167211 [AHP] (phosphorylation)
  120137512 [AHP]/120167211 [AHP] -> 120117992 [ARR-B] group (120117992 [ARR-B], 120120100 [ARR-B], 120123770 [ARR-B], 120124715 [ARR-B], 120125926 [ARR-B], 120132057 [ARR-B], 120133076 [ARR-B], 120134754 [ARR-B], 120135379 [ARR-B], 120136383 [ARR-B], 120141288 [ARR-B], 120144878 [ARR-B], 120149144 [ARR-B], 120149480 [ARR-B], 120159058 [ARR-B], 120161569 [ARR-B], 120163764 [ARR-B], 120166642 [ARR-B], 120169227 [ARR-B], 120169949 [ARR-B], 120175095 [ARR-B], 120179582 [ARR-B], 120181857 [ARR-B], 120192141 [ARR-B], 120194226 [ARR-B], 120204419 [ARR-B], 120207145 [ARR-B], 120209531 [ARR-B], 120213071 [ARR-B], 120215308 [ARR-B], 120215360 [ARR-B]) (phosphorylation)
  120117992 [ARR-B] group => 120115942 [ARR-A] group (120115942 [ARR-A], 120135718 [ARR-A], 120142982 [ARR-A], 120149471 [ARR-A], 120156077 [ARR-A], 120187989 [ARR-A], 120188143 [ARR-A], 120204561 [ARR-A], 120217941 [ARR-A])
  Gibberellin A1/Gibberellin A4 is linked to 120163955 [GID1] group (120163955 [GID1], 120173765 [GID1], 120201161 [GID1], 120208967 [GID1]) (relation type not given)
  120163955 [GID1] group -> 120118088 [DELLA] group (120118088 [DELLA], 120120957 [DELLA], 120127029 [DELLA], 120130948 [DELLA], 120134327 [DELLA], 120145537 [DELLA], 120153072 [DELLA], 120161256 [DELLA], 120166501 [DELLA], 120176738 [DELLA], 120179548 [DELLA], 120192260 [DELLA], 120200697 [DELLA], 120211509 [DELLA], 120218861 [DELLA])
  120118088 [DELLA] group -+- 120118602 [PIF] group (120118602 [PIF], 120119752 [PIF], 120122884 [PIF], 120132815 [PIF], 120135921 [PIF], 120141142 [PIF], 120147432 [PIF], 120153168 [PIF], 120153638 [PIF], 120154015 [PIF], 120165252 [PIF], 120166117 [PIF], 120181567 [PIF], 120186418 [PIF], 120199095 [PIF], 120208413 [PIF], 120209632 [PIF], 120217149 [PIF], 120135318 [PIF3], 120136388 [PIF3], 120157374 [PIF3], 120158288 [PIF3], 120163899 [PIF3], 120165346 [PIF3], 120165389 [PIF3]); 120126784 [SPT] group (120126784 [SPT], 120130755 [SPT], 120131033 [SPT], 120191370 [SPT], 120194161 [SPT], 120198844 [SPT], 120206876 [SPT], 120212818 [SPT])
  120118602 [PIF] group =| 120124155 [GATA21_22] group (120124155 [GATA21_22], 120147824 [GATA21_22], 120166378 [GATA21_22], 120166569 [GATA21_22], 120192311 [GATA21_22], 120192560 [GATA21_22], 120201313 [GATA21_22], 120207325 [GATA21_22], 120218726 [GATA21_22], 120218798 [GATA21_22])
  120118712 [GID2] group (120118712 [GID2], 120155691 [GID2], 120156802 [GID2], 120168306 [GID2], 120202093 [GID2]) -| 120118088 [DELLA] group (ubiquitination)
  Abscisate is linked to 120124807 [PYL] group (120124807 [PYL], 120125337 [PYL], 120133466 [PYL], 120140751 [PYL], 120141150 [PYL], 120148684 [PYL], 120153497 [PYL], 120173275 [PYL], 120176528 [PYL], 120177757 [PYL], 120186001 [PYL], 120204549 [PYL], 120205870 [PYL]) (relation type not given)
  120124807 [PYL] group -| 120114831 [PP2C] group
  120114831 [PP2C] group -| 120123606 [SNRK2] group (120123606 [SNRK2], 120128070 [SNRK2], 120128835 [SNRK2], 120130465 [SNRK2], 120132784 [SNRK2], 120133972 [SNRK2], 120136141 [SNRK2], 120138164 [SNRK2], 120138976 [SNRK2], 120139495 [SNRK2], 120145471 [SNRK2], 120155944 [SNRK2], 120164384 [SNRK2], 120169651 [SNRK2], 120171394 [SNRK2], 120172342 [SNRK2], 120179288 [SNRK2], 120181273 [SNRK2], 120202153 [SNRK2], 120204977 [SNRK2], 120206845 [SNRK2], 120206880 [SNRK2], 120209445 [SNRK2], 120211225 [SNRK2], 120214863 [SNRK2], 120216907 [SNRK2]) (dephosphorylation)
  120123606 [SNRK2] group -> 120118467 [ABF] group (120118467 [ABF], 120119056 [ABF], 120121289 [ABF], 120121394 [ABF], 120122771 [ABF], 120125987 [ABF], 120130147 [ABF], 120134204 [ABF], 120134609 [ABF], 120142066 [ABF], 120143259 [ABF], 120144145 [ABF], 120145052 [ABF], 120145900 [ABF], 120147334 [ABF], 120151580 [ABF], 120152653 [ABF], 120157600 [ABF], 120157718 [ABF], 120159920 [ABF], 120166802 [ABF], 120168260 [ABF], 120171590 [ABF], 120176809 [ABF], 120176990 [ABF], 120178150 [ABF], 120180768 [ABF], 120180891 [ABF], 120182391 [ABF], 120191207 [ABF], 120194360 [ABF], 120195337 [ABF], 120199298 [ABF], 120199329 [ABF], 120203257 [ABF], 120203467 [ABF], 120204950 [ABF], 120206751 [ABF], 120207631 [ABF], 120207981 [ABF], 120212163 [ABF], 120216742 [ABF])
  Ethylene is linked to 120143717 [ETR] (relation type not given)
  120143717 [ETR] -> 120157828 [CTR1] group (120157828 [CTR1], 120162102 [CTR1], 120165667 [CTR1], 120177866 [CTR1], 120211720 [CTR1], 120219116 [CTR1])
  120157828 [CTR1] group -| 120191478 [MKK4_5]/120194422 [MKK4_5] (indirect effect)
  120191478 [MKK4_5]/120194422 [MKK4_5] -> 120115078 [MPK6] group (120115078 [MPK6], 120126232 [MPK6], 120135208 [MPK6], 120146694 [MPK6], 120152907 [MPK6], 120169534 [MPK6], 120200728 [MPK6], 120218017 [MPK6], 120219493 [MPK6]) (phosphorylation)
  120115078 [MPK6] group -> 120214496 [EIN2] (indirect effect)
  120214496 [EIN2] -> 120115338 [EIN3] group (120115338 [EIN3], 120119148 [EIN3], 120124475 [EIN3], 120131312 [EIN3], 120134959 [EIN3], 120141878 [EIN3], 120148299 [EIN3], 120150246 [EIN3], 120159993 [EIN3], 120162335 [EIN3], 120180723 [EIN3], 120182536 [EIN3], 120194345 [EIN3], 120196137 [EIN3], 120215271 [EIN3])
  120115338 [EIN3] group -> 120115021 [ERF1] group (120115021 [ERF1], 120117843 [ERF1], 120117844 [ERF1], 120120119 [ERF1], 120124626 [ERF1], 120124627 [ERF1], 120126881 [ERF1], 120129704 [ERF1], 120133622 [ERF1], 120143501 [ERF1], 120153233 [ERF1], 120153584 [ERF1], 120153854 [ERF1], 120154786 [ERF1], 120158161 [ERF1], 120161296 [ERF1], 120161713 [ERF1], 120163709 [ERF1], 120164946 [ERF1], 120172506 [ERF1], 120172507 [ERF1], 120172508 [ERF1], 120179877 [ERF1], 120179966 [ERF1], 120186350 [ERF1], 120188664 [ERF1], 120188836 [ERF1], 120189054 [ERF1], 120189055 [ERF1], 120189803 [ERF1], 120193387 [ERF1], 120193538 [ERF1], 120204819 [ERF1], 120208138 [ERF1], 120208862 [ERF1], 120212538 [ERF1], 120218294 [ERF1], 120218870 [ERF1])
  120117680 [EBF1_2] group (120117680 [EBF1_2], 120132326 [EBF1_2], 120132333 [EBF1_2], 120135791 [EBF1_2], 120138499 [EBF1_2], 120144658 [EBF1_2], 120149221 [EBF1_2], 120149813 [EBF1_2], 120150782 [EBF1_2], 120157369 [EBF1_2], 120166380 [EBF1_2], 120184937 [EBF1_2], 120203868 [EBF1_2], 120218980 [EBF1_2]) -| 120115338 [EIN3] group (ubiquitination)
  Brassinolide is linked to 120122403 [BRI1] group (120122403 [BRI1], 120136238 [BRI1], 120181660 [BRI1], 120184568 [BRI1], 120199856 [BRI1], 120202524 [BRI1]) (relation type not given)
  the complex of 120122403 [BRI1] group + 120149694 [BAK1] group (120149694 [BAK1], 120150866 [BAK1], 120171427 [BAK1], 120175611 [BAK1], 120214961 [BAK1]) -> 120114397 [BSK] group (120114397 [BSK], 120119462 [BSK], 120119947 [BSK], 120127431 [BSK], 120134701 [BSK], 120145279 [BSK], 120146964 [BSK], 120173872 [BSK], 120175272 [BSK], 120189989 [BSK], 120191677 [BSK], 120193746 [BSK], 120202577 [BSK], 120203474 [BSK], 120205617 [BSK], 120206703 [BSK], 120209301 [BSK], 120211092 [BSK], 120211421 [BSK], 120215507 [BSK], 120217334 [BSK]) (phosphorylation)
  (-)-Jasmonoyl-L-isoleucine is linked to 120115420 [COI-1] group (120115420 [COI-1], 120176299 [COI-1], 120176539 [COI-1], 120205665 [COI-1]) (relation type not given)
  120115420 [COI-1] group -| 120114814 [JAZ] group (120114814 [JAZ], 120166605 [JAZ], 120176129 [JAZ], 120178795 [JAZ], 120179711 [JAZ], 120184083 [JAZ], 120216990 [JAZ]) (ubiquitination)
  120114814 [JAZ] group -+- 120145174 [MYC2] group (120145174 [MYC2], 120160086 [MYC2], 120162783 [MYC2], 120164221 [MYC2], 120165006 [MYC2], 120172333 [MYC2], 120199492 [MYC2])
  120119561 [ASK6_7_9] group (120119561 [ASK6_7_9], 120131390 [ASK6_7_9], 120133491 [ASK6_7_9], 120137390 [ASK6_7_9], 120146808 [ASK6_7_9], 120151234 [ASK6_7_9], 120169920 [ASK6_7_9], 120194826 [ASK6_7_9], 120195990 [ASK6_7_9], 120204082 [ASK6_7_9], 120210458 [ASK6_7_9], 120217706 [ASK6_7_9]) -| 120118959 [BZR1_2] group (120118959 [BZR1_2], 120122399 [BZR1_2], 120127002 [BZR1_2], 120138071 [BZR1_2], 120182436 [BZR1_2], 120194555 [BZR1_2]) (phosphorylation)
  120118959 [BZR1_2] group => 120132288 [TCH4] group (120132288 [TCH4], 120132335 [TCH4], 120157067 [TCH4], 120157068 [TCH4], 120157070 [TCH4], 120170274 [TCH4], 120170279 [TCH4], 120172409 [TCH4], 120172410 [TCH4], 120179816 [TCH4], 120179817 [TCH4], 120188252 [TCH4], 120188253 [TCH4], 120219030 [TCH4]); 120120584 [CYCD3] group (120120584 [CYCD3], 120130549 [CYCD3], 120152731 [CYCD3], 120191182 [CYCD3], 120211181 [CYCD3], 120215635 [CYCD3])
  Salicylate is linked to 120115087 [NPR1] group (120115087 [NPR1], 120126025 [NPR1], 120135465 [NPR1], 120137563 [NPR1], 120139760 [NPR1], 120140352 [NPR1], 120148110 [NPR1], 120149786 [NPR1], 120152567 [NPR1], 120155567 [NPR1], 120155625 [NPR1], 120159268 [NPR1], 120166745 [NPR1], 120205951 [NPR1], 120210322 [NPR1], 120216747 [NPR1]) (relation type not given)
  120115087 [NPR1] group -> 120113837 [TGA] group (120113837 [TGA], 120116345 [TGA], 120122922 [TGA], 120124506 [TGA], 120126072 [TGA], 120126318 [TGA], 120129482 [TGA], 120129531 [TGA], 120130478 [TGA], 120132415 [TGA], 120135621 [TGA], 120138046 [TGA], 120142068 [TGA], 120144135 [TGA], 120144998 [TGA], 120145079 [TGA], 120146637 [TGA], 120148112 [TGA], 120151358 [TGA], 120153776 [TGA], 120154007 [TGA], 120155339 [TGA], 120155593 [TGA], 120155658 [TGA], 120158002 [TGA], 120159654 [TGA], 120159919 [TGA], 120160942 [TGA], 120162418 [TGA], 120169599 [TGA], 120181130 [TGA], 120184025 [TGA], 120187400 [TGA], 120195225 [TGA], 120197838 [TGA], 120203100 [TGA], 120203800 [TGA], 120213161 [TGA], 120215589 [TGA], 120216979 [TGA])
  120113837 [TGA] group => 120134255 [PR1] group (120134255 [PR1], 120136693 [PR1], 120142062 [PR1], 120155503 [PR1], 120155529 [PR1], 120157937 [PR1], 120199900 [PR1], 120202586 [PR1], 120203484 [PR1], 120203488 [PR1])
  120114317 [PSK] group (120114317 [PSK], 120120819 [PSK], 120129160 [PSK], 120144129 [PSK], 120145456 [PSK], 120166862 [PSK], 120192839 [PSK], 120211726 [PSK], 120214472 [PSK]) -> the complex of 120169601 [PSKR1] group (120169601 [PSKR1], 120178843 [PSKR1], 120193396 [PSKR1], 120215383 [PSKR1], 120127845 [PSKR2], 120164870 [PSKR2]) + 120149694 [BAK1] group + 120114893 [CALM] group (120114893 [CALM], 120116395 [CALM], 120118405 [CALM], 120122258 [CALM], 120124330 [CALM], 120132128 [CALM], 120133134 [CALM], 120134965 [CALM], 120136000 [CALM], 120141992 [CALM], 120143437 [CALM], 120143698 [CALM], 120144189 [CALM], 120145742 [CALM], 120149980 [CALM], 120152539 [CALM], 120155516 [CALM], 120155752 [CALM], 120156877 [CALM], 120158509 [CALM], 120159676 [CALM], 120162235 [CALM], 120164718 [CALM], 120167691 [CALM], 120168128 [CALM], 120170356 [CALM], 120172598 [CALM], 120174462 [CALM], 120176263 [CALM], 120181624 [CALM], 120183303 [CALM], 120187235 [CALM], 120187854 [CALM], 120189293 [CALM], 120190689 [CALM], 120193870 [CALM], 120195599 [CALM], 120203266 [CALM], 120203344 [CALM], 120208388 [CALM], 120209104 [CALM], 120211681 [CALM], 120212981 [CALM], 120214476 [CALM])
  120169601 [PSKR1] group -> 120113741 [CPK] group (120113741 [CPK], 120114600 [CPK], 120115243 [CPK], 120116027 [CPK], 120116436 [CPK], 120117328 [CPK], 120118943 [CPK], 120119571 [CPK], 120121072 [CPK], 120122129 [CPK], 120122517 [CPK], 120123607 [CPK], 120124477 [CPK], 120125401 [CPK], 120125713 [CPK], 120127145 [CPK], 120128749 [CPK], 120130412 [CPK], 120132045 [CPK], 120132503 [CPK], 120132712 [CPK], 120135421 [CPK], 120135768 [CPK], 120136634 [CPK], 120137841 [CPK], 120139016 [CPK], 120140799 [CPK], 120140912 [CPK], 120141267 [CPK], 120142048 [CPK], 120142330 [CPK], 120142416 [CPK], 120143296 [CPK], 120143806 [CPK], 120144213 [CPK], 120144247 [CPK], 120145140 [CPK], 120146563 [CPK], 120146660 [CPK], 120147062 [CPK], 120148972 [CPK], 120150765 [CPK], 120150816 [CPK], 120151285 [CPK], 120153899 [CPK], 120154226 [CPK], 120155892 [CPK], 120158477 [CPK], 120159591 [CPK], 120159820 [CPK], 120160479 [CPK], 120160838 [CPK], 120162078 [CPK], 120167979 [CPK], 120171457 [CPK], 120171468 [CPK], 120171704 [CPK], 120172653 [CPK], 120172805 [CPK], 120172839 [CPK], 120173301 [CPK], 120175616 [CPK], 120177126 [CPK], 120178727 [CPK], 120180659 [CPK], 120181255 [CPK], 120185360 [CPK], 120185361 [CPK], 120185668 [CPK], 120185956 [CPK], 120187985 [CPK], 120188016 [CPK], 120188050 [CPK], 120190590 [CPK], 120191217 [CPK], 120193709 [CPK], 120194429 [CPK], 120194912 [CPK], 120195331 [CPK], 120195844 [CPK], 120195853 [CPK], 120196766 [CPK], 120196943 [CPK], 120198118 [CPK], 120198245 [CPK], 120200194 [CPK], 120200369 [CPK], 120202319 [CPK], 120202504 [CPK], 120207581 [CPK], 120208117 [CPK], 120209005 [CPK], 120211221 [CPK], 120212712 [CPK], 120214576 [CPK], 120218172 [CPK])
  120169601 [PSKR1] group -> 120161927 [CNGC17]/120201381 [CNGC17] via 3',5'-Cyclic GMP
  120113741 [CPK] group -> 120115913 [glnA] group (120115913 [glnA], 120128178 [glnA], 120128305 [glnA], 120129267 [glnA], 120130495 [glnA], 120134584 [glnA], 120135065 [glnA], 120149671 [glnA], 120150771 [glnA], 120153051 [glnA], 120160416 [glnA], 120164068 [glnA], 120188325 [glnA], 120194462 [glnA], 120200705 [glnA], 120204872 [glnA], 120218232 [glnA]) (phosphorylation)
  120161927 [CNGC17]/120201381 [CNGC17] is linked to Potassium cation (relation type not given)
  120161927 [CNGC17]/120201381 [CNGC17] -> 120114893 [CALM] group via Calcium cation
  120114893 [CALM] group -> 120119295 [YUCCA] group (120119295 [YUCCA], 120124185 [YUCCA], 120127110 [YUCCA], 120130691 [YUCCA], 120131993 [YUCCA], 120132271 [YUCCA], 120135880 [YUCCA], 120139588 [YUCCA], 120139670 [YUCCA], 120140724 [YUCCA], 120143507 [YUCCA], 120147990 [YUCCA], 120150126 [YUCCA], 120150281 [YUCCA], 120152164 [YUCCA], 120153428 [YUCCA], 120153574 [YUCCA], 120156593 [YUCCA], 120161343 [YUCCA], 120165368 [YUCCA], 120166465 [YUCCA], 120167707 [YUCCA], 120169425 [YUCCA], 120172313 [YUCCA], 120173496 [YUCCA], 120176841 [YUCCA], 120182130 [YUCCA], 120182140 [YUCCA], 120188724 [YUCCA], 120188879 [YUCCA], 120192348 [YUCCA], 120192450 [YUCCA], 120192618 [YUCCA], 120199644 [YUCCA], 120201356 [YUCCA], 120207756 [YUCCA], 120211780 [YUCCA], 120211889 [YUCCA], 120218688 [YUCCA], 120218975 [YUCCA])
  the complex of 120169601 [PSKR1] group + 120149694 [BAK1] group --- 120115536 [PMA1] group
  120115536 [PMA1] group is linked to H+ (relation type not given)

Genes:
  120115117: receptor-like kinase TMK4 [K00924; EC 2.7.11.1]
  120115252: receptor-like kinase TMK3 [K00924; EC 2.7.11.1]
  120115276: receptor-like kinase TMK3 [K00924; EC 2.7.11.1]
  120125147: receptor-like kinase TMK3 [K00924; EC 2.7.11.1]
  120131297: receptor protein kinase TMK1-like [K00924; EC 2.7.11.1]
  120139701: LOW QUALITY PROTEIN: receptor-like kinase TMK4 [K00924; EC 2.7.11.1]
  120145518: receptor protein kinase TMK1-like [K00924; EC 2.7.11.1]
  120164134: receptor-like kinase TMK4 [K00924; EC 2.7.11.1]
  120187560: receptor protein kinase TMK1-like [K00924; EC 2.7.11.1]
  120192137: receptor-like kinase TMK4 [K00924; EC 2.7.11.1]
  120196597: LOW QUALITY PROTEIN: receptor protein kinase TMK1-like [K00924; EC 2.7.11.1]
  120197119: receptor protein kinase TMK1-like [K00924; EC 2.7.11.1]
  120203731: receptor protein kinase TMK1-like [K00924; EC 2.7.11.1]
  120213631: receptor-like kinase TMK4 [K00924; EC 2.7.11.1]
  120215378: receptor protein kinase TMK1-like [K00924; EC 2.7.11.1]
  120115536: ATPase 11, plasma membrane-type-like [K01535; EC 7.1.2.1]
  120117702: plasma membrane ATPase 4-like [K01535; EC 7.1.2.1]
  120117855: ATPase 8, plasma membrane-type-like [K01535; EC 7.1.2.1]
  120122002: ATPase 11, plasma membrane-type-like [K01535; EC 7.1.2.1]
  120129817: plasma membrane ATPase 4-like [K01535; EC 7.1.2.1]
  120133485: LOW QUALITY PROTEIN: ATPase 9, plasma membrane-type-like [K01535; EC 7.1.2.1]
  120155107: plasma membrane ATPase 1-like [K01535; EC 7.1.2.1]
  120162123: plasma membrane ATPase 4-like isoform X1 [K01535; EC 7.1.2.1]
  120162413: ATPase 8, plasma membrane-type-like [K01535; EC 7.1.2.1]
  120169847: ATPase 9, plasma membrane-type-like [K01535; EC 7.1.2.1]
  120172566: plasma membrane ATPase 4-like [K01535; EC 7.1.2.1]
  120174479: ATPase 11, plasma membrane-type-like isoform X1 [K01535; EC 7.1.2.1]
  120179664: LOW QUALITY PROTEIN: ATPase 10, plasma membrane-type-like [K01535; EC 7.1.2.1]
  120182355: plasma membrane ATPase 4-like [K01535; EC 7.1.2.1]
  120192627: plasma membrane ATPase 4-like [K01535; EC 7.1.2.1]
  120195791: ATPase 9, plasma membrane-type-like [K01535; EC 7.1.2.1]
  120200227: plasma membrane ATPase-like isoform X1 [K01535; EC 7.1.2.1]
  120204183: ATPase 9, plasma membrane-type-like [K01535; EC 7.1.2.1]
  120205932: ATPase 10, plasma membrane-type-like [K01535; EC 7.1.2.1]
  120215971: ATPase 11, plasma membrane-type [K01535; EC 7.1.2.1]
  120219070: LOW QUALITY PROTEIN: plasma membrane ATPase 4-like [K01535; EC 7.1.2.1]
  120115913: glutamine synthetase nodule isozyme-like [K01915; EC 6.3.1.2]
  120128178: glutamine synthetase nodule isozyme-like [K01915; EC 6.3.1.2]
  120128305: glutamine synthetase leaf isozyme, chloroplastic-like [K01915; EC 6.3.1.2]
  120129267: glutamine synthetase nodule isozyme-like [K01915; EC 6.3.1.2]
  120130495: glutamine synthetase cytosolic isozyme 1-like [K01915; EC 6.3.1.2]
  120134584: glutamine synthetase nodule isozyme-like [K01915; EC 6.3.1.2]
  120135065: glutamine synthetase leaf isozyme, chloroplastic-like [K01915; EC 6.3.1.2]
  120149671: glutamine synthetase nodule isozyme-like [K01915; EC 6.3.1.2]
  120150771: glutamine synthetase nodule isozyme-like [K01915; EC 6.3.1.2]
  120153051: glutamine synthetase cytosolic isozyme 2-like [K01915; EC 6.3.1.2]
  120160416: glutamine synthetase nodule isozyme-like [K01915; EC 6.3.1.2]
  120164068: glutamine synthetase leaf isozyme, chloroplastic [K01915; EC 6.3.1.2]
  120188325: glutamine synthetase nodule isozyme-like [K01915; EC 6.3.1.2]
  120194462: glutamine synthetase leaf isozyme, chloroplastic-like [K01915; EC 6.3.1.2]
  120200705: glutamine synthetase cytosolic isozyme 1 [K01915; EC 6.3.1.2]
  120204872: glutamine synthetase leaf isozyme, chloroplastic-like [K01915; EC 6.3.1.2]
  120218232: glutamine synthetase leaf isozyme, chloroplastic-like [K01915; EC 6.3.1.2]
  120114893: calmodulin-like [K02183]
  120116395: calmodulin-7-like [K02183]
  120118405: calmodulin [K02183]
  120122258: probable calcium-binding protein CML47 [K02183]
  120124330: calmodulin-7-like [K02183]
  120132128: calmodulin-7 [K02183]
  120133134: calmodulin-like [K02183]
  120134965: calcium-binding protein CP1-like [K02183]
  120136000: probable calcium-binding protein CML46 [K02183]
  120141992: calmodulin-7 [K02183]
  120143437: calmodulin-7 [K02183]
  120143698: calmodulin-like [K02183]
  120144189: calmodulin-7 [K02183]
  120145742: calmodulin-7 [K02183]
  120149980: calmodulin-7-like [K02183]
  120152539: calcium-binding protein CP1-like [K02183]
  120155516: calmodulin-7 [K02183]
  120155752: calcium-binding protein CP1-like [K02183]
  120156877: calmodulin-7 [K02183]
  120158509: calcium-binding protein CP1-like [K02183]
  120159676: probable calcium-binding protein CML45 [K02183]
  120162235: calmodulin-7-like [K02183]
  120164718: calmodulin-2/4-like [K02183]
  120167691: calmodulin-2/4-like [K02183]
  120168128: calmodulin-7 isoform X1 [K02183]
  120170356: calmodulin-2/4-like isoform X1 [K02183]
  120172598: calmodulin [K02183]
  120174462: probable calcium-binding protein CML47 [K02183]
  120176263: probable calcium-binding protein CML46 [K02183]
  120181624: probable calcium-binding protein CML46 [K02183]
  120183303: calmodulin-7-like [K02183]
  120187235: probable calcium-binding protein CML45 [K02183]
  120187854: probable calcium-binding protein CML46 [K02183]
  120189293: calmodulin-2/4-like [K02183]
  120190689: probable calcium-binding protein CML46 [K02183]
  120193870: calmodulin-7-like [K02183]
  120195599: calmodulin-like [K02183]
  120203266: calmodulin [K02183]
  120203344: calmodulin-7 [K02183]
  120208388: probable calcium-binding protein CML46 [K02183]
  120209104: calmodulin-5/6/7/8 [K02183]
  120211681: calmodulin-7 [K02183]
  120212981: probable calcium-binding protein CML46 [K02183]
  120214476: probable calcium-binding protein CML46 [K02183]
  120119295: probable indole-3-pyruvate monooxygenase YUCCA8 [K11816; EC 1.14.13.168]
  120124185: indole-3-pyruvate monooxygenase YUCCA2-like [K11816; EC 1.14.13.168]
  120127110: probable indole-3-pyruvate monooxygenase YUCCA8 [K11816; EC 1.14.13.168]
  120130691: probable indole-3-pyruvate monooxygenase YUCCA5 [K11816; EC 1.14.13.168]
  120131993: indole-3-pyruvate monooxygenase YUCCA6-like [K11816; EC 1.14.13.168]
  120132271: probable indole-3-pyruvate monooxygenase YUCCA4 [K11816; EC 1.14.13.168]
  120135880: probable indole-3-pyruvate monooxygenase YUCCA10 [K11816; EC 1.14.13.168]
  120139588: probable indole-3-pyruvate monooxygenase YUCCA11 [K11816; EC 1.14.13.168]
  120139670: LOW QUALITY PROTEIN: probable indole-3-pyruvate monooxygenase YUCCA3 [K11816; EC 1.14.13.168]
  120140724: probable indole-3-pyruvate monooxygenase YUCCA10 [K11816; EC 1.14.13.168]
  120143507: probable indole-3-pyruvate monooxygenase YUCCA8 [K11816; EC 1.14.13.168]
